Betaine biosynthesis via choline pathway in Pseudomonas paraeruginosa

Class: Amine and polyamine biosynthesis. Proteins placed by automatic annotation (unreviewed entries).

Sub-pathway: betaine from betaine aldehyde
Step 1 of 1: betaine-aldehyde dehydrogenase (EC 1.2.1.8); choline dehydrogenase (EC 1.1.99.1). Genes: betA (CSB93_1002, A0A2R3J272)
  betaine aldehyde + NAD(+) + H2O = glycine betaine + NADH + 2 H(+) [RHEA:15305]
  choline + A = betaine aldehyde + AH2 [RHEA:17433]
Step 1 of 1: betaine-aldehyde dehydrogenase (EC 1.2.1.8). Genes: betB (CSB93_1003, A0A2R3IT36)
  betaine aldehyde + NAD(+) + H2O = glycine betaine + NADH + 2 H(+) [RHEA:15305]
  betaine aldehyde + NADP(+) + H2O = glycine betaine + NADPH + 2 H(+) [RHEA:30067]

Not placed at a step:
Other members. Genes: betI (CSB93_1004, A0A2R3J178)
